# Vesicle trafficking > clathrin coated vesicle (CCV) machinery > AP-1 trans-Golgi network cargo adaptor complex > AP1S small sigma subunit

Organism: Galdieria sulphuraria
Source: MapMan bin assignment (Mercator4 X4, Ensembl Plants 39)

Genes assigned to this bin (1):
- Gasu_53820 (AP-1 complex subunit sigma 1/2)

Identifier: 22.1.2.4
Parent bin: Vesicle trafficking > clathrin coated vesicle (CCV) machinery > AP-1 trans-Golgi network cargo adaptor complex
